Vancomycin resistance - Caldichromatium japonicum
KEGG pathway cjap01502
Organism: Caldichromatium japonicum (Prokaryotes > Bacteria > other Gammaproteobacteria > Caldichromatium)
Derived from the reference map by orthology, which does not show that the pathway is active here.
Class: Human Diseases > Drug resistance: antimicrobial

Vancomycin (VCM) is a glycopeptide antibiotic agent that inhibits the synthesis of peptidolgycan in the production of bacterial cell walls. It is active in most Gram-positive bacteria and acts by binding to the D-Ala-D-Ala C-terminus of pentapeptide, thus blocking the addition of subunits to the peptidoglycan backbone. The resistance to VCM was first described among enterococci in the late 1980s in Europe. Subsequently, vancomycin-resistant enteococci (VRE) have been observed in many countries. The genes encoding resistance are carried on plasmids that can tranfer themselves from cell to cell and on tranponsons that can jump from plamids to the chromosome. Up to now, at least six resistance operon types are characterized, namely VanA, VanB, VanC, VanD, VanE and VanG. The VanA and VanB operons are detected on plasmids or in the chromosome, whereas the rest are found in the chromosome. In addition, Streptomyces, which is non-pathogenic, non-glycopeptide-producing actinomycete, also shows high-level resistance to VCM. In Streptomyces, novel genes (vanK and vanJ) are characterized with no counterparts found in the resistance clusters of pathogenic bacteria. The expression of vancomycin resistance pathway is induced by the VanS-VanR two component system, and D-Ala-D-Lac or D-Ala-D-Ser dipsipeptides are formed in place of D-Ala-D-Ala dipeptide. Thus, VCM cannot bind to pentadepsipeptide[D-Lac] or pentadepsipeptide[D-Ser]. The D-Ala-D-Lac variation shows high levels of resistance to VCM, especially in VanA type, wheras the D-Ala-D-Ser variation shows low levels of resistance. The modified pepidoglycan can interact with cross-linking enzymes (PBPs), thus cell wall is successfully formed.

[Genes]
- GWK36_12285: M15 family metallopeptidase [K08641; EC 3.4.13.22]
- GWK36_10745: D-alanine--D-alanine ligase [K01921; EC 6.3.2.4]
- alr (GWK36_12500): alanine racemase [K01775; EC 5.1.1.1]
- GWK36_07975: UDP-N-acetylmuramoyl-tripeptide--D-alanyl-D-alanine ligase [K01929; EC 6.3.2.10]
- GWK36_10775: phospho-N-acetylmuramoyl-pentapeptide-transferase [K01000; EC 2.7.8.13]
- murG (GWK36_10760): undecaprenyldiphospho-muramoylpentapeptide beta-N-acetylglucosaminyltransferase [K02563; EC 2.4.1.227]
